EMBL GEMs Streptococcus varani FF10: Transport, Inner Membrane
Organism: Streptococcus varani FF10
48 reactions and 20 genes.
The model file names no subsystems; reactions are grouped by the subsystem or pathway that their identifiers have in BiGG, VMH, KEGG or MetaCyc, so a group may be only a fragment of its pathway.

1. 1,4-alpha-D-glucan transport via ABC system (periplasm)
   ATP [cytosol] + H2O [cytosol] + 1,4-alpha-D-glucan [periplasm] => 1,4-alpha-D-glucan [cytosol] + ADP [cytosol] + H+ [cytosol] + Phosphate [cytosol]

2. 2-Acyl-sn-glycero-3-phosphoethanolamine (n-C12:0) transporter via facilitated diffusion (periplasm)
   2-Acyl-sn-glycero-3-phosphoethanolamine (n-C12:0) [periplasm] => 2-Acyl-sn-glycero-3-phosphoethanolamine (n-C12:0) [cytosol]

3. 2-Acyl-sn-glycero-3-phosphoethanolamine (n-C14:0) transporter via facilitated diffusion (periplasm)
   2-Acyl-sn-glycero-3-phosphoethanolamine (n-C14:0) [periplasm] => 2-Acyl-sn-glycero-3-phosphoethanolamine (n-C14:0) [cytosol]

4. 2-Acyl-sn-glycero-3-phosphoethanolamine (n-C14:1) transporter via facilitated diffusion (periplasm)
   2-Acyl-sn-glycero-3-phosphoethanolamine (n-C14:1) [periplasm] => 2-Acyl-sn-glycero-3-phosphoethanolamine (n-C14:1) [cytosol]

5. 2-Acyl-sn-glycero-3-phosphoethanolamine (n-C16:0) transporter via facilitated diffusion (periplasm)
   2-Acyl-sn-glycero-3-phosphoethanolamine (n-C16:0) [periplasm] => 2-Acyl-sn-glycero-3-phosphoethanolamine (n-C16:0) [cytosol]

6. 2-Acyl-sn-glycero-3-phosphoethanolamine (n-C18:0) transporter via facilitated diffusion (periplasm)
   2-Acyl-sn-glycero-3-phosphoethanolamine (n-C18:0) [periplasm] => 2-Acyl-sn-glycero-3-phosphoethanolamine (n-C18:0) [cytosol]

7. 2-Acyl-sn-glycero-3-phosphoethanolamine (n-C18:1) transporter via facilitated diffusion (periplasm)
   2-Acyl-sn-glycero-3-phosphoethanolamine (n-C18:1) [periplasm] => 2-Acyl-sn-glycero-3-phosphoethanolamine (n-C18:1) [cytosol]

8. 2-Acyl-sn-glycero-3-phosphoglycerol (n-C12:0) transporter via facilitated diffusion (periplasm)
   2-Acyl-sn-glycero-3-phosphoglycerol (n-C12:0) [periplasm] => 2-Acyl-sn-glycero-3-phosphoglycerol (n-C12:0) [cytosol]

9. 2-Acyl-sn-glycero-3-phosphoglycerol (n-C14:0) transporter via facilitated diffusion (periplasm)
   2-Acyl-sn-glycero-3-phosphoglycerol (n-C14:0) [periplasm] => 2-Acyl-sn-glycero-3-phosphoglycerol (n-C14:0) [cytosol]

10. 2-Acyl-sn-glycero-3-phosphoglycerol (n-C14:1) transporter via facilitated diffusion (periplasm)
   2-Acyl-sn-glycero-3-phosphoglycerol (n-C14:1) [periplasm] => 2-Acyl-sn-glycero-3-phosphoglycerol (n-C14:1) [cytosol]

11. 4 hydroxyphenylacetate transport in via proton symport periplasm
   H+ [periplasm] + 4-Hydroxyphenylacetate [periplasm] => H+ [cytosol] + 4-Hydroxyphenylacetate [cytosol]
   Genes: WP_093650966.1

12. Adenine transport via proton symport (reversible) (periplasm)
   Adenine [periplasm] + H+ [periplasm] <=> Adenine [cytosol] + H+ [cytosol]
   Genes: WP_093649976.1

13. L-ascorbate transport via PEP:Pyr PTS (periplasm)
   Phosphoenolpyruvate [cytosol] + L-Ascorbate [periplasm] => L-ascorbate-6-phosphate [cytosol] + Pyruvate [cytosol]

14. Cellobiose transport via PEPPyr PTS
   Phosphoenolpyruvate [cytosol] + Cellobiose [extracellular space] => Pyruvate [cytosol] + 6pgg c [cytosol]
   Genes: (WP_018378296.1 and WP_093650532.1 and WP_093650643.1) or (WP_018378296.1 and WP_093649853.1 and WP_093649856.1 and WP_093650532.1 and WP_093650643.1)

15. CITt kt
   Citrate [periplasm] + H+ [periplasm] => Citrate [cytosol] + H+ [cytosol]
   Genes: WP_093650635.1

16. L-carnitine outward transport (H+ antiport)
   L-Carnitine [periplasm] + H+ [periplasm] <=> L-Carnitine [cytosol] + H+ [cytosol]

17. Cytidine transport in via proton symport (periplasm)
   Cytidine [periplasm] + H+ [periplasm] <=> Cytidine [cytosol] + H+ [cytosol]

18. D-arabinose transport via proton antiport (periplasm)
   H+ [periplasm] + D Arabinose [cytosol] => H+ [cytosol] + D Arabinose [periplasm]
   Genes: WP_093649928.1

19. Iron (III) transport via ABC system (GTP) (periplasm)
   GTP [cytosol] + H2O [cytosol] + Fe3+ [periplasm] => Fe3+ [cytosol] + GDP [cytosol] + H+ [cytosol] + Phosphate [cytosol]
   Genes: WP_093651243.1

20. Fructose transport via PEP:Pyr PTS (f6p generating) (periplasm)
   Phosphoenolpyruvate [cytosol] + D-Fructose [periplasm] => D-Fructose 6-phosphate [cytosol] + Pyruvate [cytosol]

21. Sn-glycerol-3-phosphoethanolamine transport via ABC system (periplasm)
   ATP [cytosol] + H2O [cytosol] + Sn-Glycero-3-phosphoethanolamine [periplasm] => ADP [cytosol] + Sn-Glycero-3-phosphoethanolamine [cytosol] + H+ [cytosol] + Phosphate [cytosol]

22. Sn-glycerol-3-phosphoglycerol transport via ABC system (periplasm)
   ATP [cytosol] + H2O [cytosol] + Glycerophosphoglycerol [periplasm] => ADP [cytosol] + Glycerophosphoglycerol [cytosol] + H+ [cytosol] + Phosphate [cytosol]

23. H2O transport via diffusion (periplasm)
   H2O [periplasm] <=> H2O [cytosol]
   Genes: WP_093650489.1 (can also be spontaneous)

24. L-alanyl-L-glutamate transport in via proton symport (periplasm)
   L-alanine-L-glutamate [periplasm] + H+ [periplasm] => L-alanine-L-glutamate [cytosol] + H+ [cytosol]

25. 2-O-alpha-mannosyl-D-glycerate transport via PEP:Pyr PTS (periplasm)
   Phosphoenolpyruvate [cytosol] + 2(alpha-D-Mannosyl)-D-glycerate [periplasm] => 2(alpha-D-Mannosyl-6-phosphate)-D-glycerate [cytosol] + Pyruvate [cytosol]

26. S-methylmethionine permease (periplasm)
   H+ [periplasm] + S-Methyl-L-methionine [periplasm] => H+ [cytosol] + S-Methyl-L-methionine [cytosol]
   Genes: WP_093650102.1

27. Ammonium transport out via K+ antiport (periplasm)
   Potassium [cytosol] + Ammonium [periplasm] => Ammonium [cytosol] + Potassium [periplasm]
   Genes: WP_093649831.1

28. Phosphatidylethanolamine transport via ABC system (n-C12:0, periplasm)
   ATP [cytosol] + H2O [cytosol] + Phosphatidylethanolamine (didodecanoyl, n-C12:0) [cytosol] => ADP [cytosol] + H+ [cytosol] + Phosphate [cytosol] + Phosphatidylethanolamine (didodecanoyl, n-C12:0) [periplasm]
   Genes: WP_093650058.1

29. Phosphatidylethanolamine transport via ABC system (n-C14:0, periplasm)
   ATP [cytosol] + H2O [cytosol] + Phosphatidylethanolamine (ditetradecanoyl, n-C14:0) [cytosol] => ADP [cytosol] + H+ [cytosol] + Phosphate [cytosol] + Phosphatidylethanolamine (ditetradecanoyl, n-C14:0) [periplasm]
   Genes: WP_093650058.1

30. Phosphatidylethanolamine transport via ABC system (n-C14:1, periplasm)
   ATP [cytosol] + H2O [cytosol] + Phosphatidylethanolamine (ditetradec-7-enoyl, n-C14:1) [cytosol] => ADP [cytosol] + H+ [cytosol] + Phosphate [cytosol] + Phosphatidylethanolamine (ditetradec-7-enoyl, n-C14:1) [periplasm]
   Genes: WP_093650058.1

31. Phosphatidylethanolamine transport via ABC system (n-C16:0, periplasm)
   ATP [cytosol] + H2O [cytosol] + Phosphatidylethanolamine (dihexadecanoyl, n-C16:0) [cytosol] => ADP [cytosol] + H+ [cytosol] + Phosphate [cytosol] + Phosphatidylethanolamine (dihexadecanoyl, n-C16:0) [periplasm]
   Genes: WP_093650058.1

32. Phosphatidylethanolamine transport via ABC system (n-C18:0, periplasm)
   ATP [cytosol] + H2O [cytosol] + Phosphatidylethanolamine (dioctadecanoyl, n-C18:0) [cytosol] => ADP [cytosol] + H+ [cytosol] + Phosphate [cytosol] + Phosphatidylethanolamine (dioctadecanoyl, n-C18:0) [periplasm]
   Genes: WP_093650058.1

33. Phosphatidylethanolamine transport via ABC system (n-C18:1, periplasm)
   ATP [cytosol] + H2O [cytosol] + Phosphatidylethanolamine (dioctadec-11-enoyl, n-C18:1) [cytosol] => ADP [cytosol] + H+ [cytosol] + Phosphate [cytosol] + Phosphatidylethanolamine (dioctadec-11-enoyl, n-C18:1) [periplasm]
   Genes: WP_093650058.1

34. Phosphatidylglycerol transport via ABC system (n-C12:0, periplasm)
   ATP [cytosol] + H2O [cytosol] + Phosphatidylglycerol (didodecanoyl, n-C12:0) [cytosol] => ADP [cytosol] + H+ [cytosol] + Phosphate [cytosol] + Phosphatidylglycerol (didodecanoyl, n-C12:0) [periplasm]
   Genes: WP_093650058.1

35. Phosphatidylglycerol transport via ABC system (n-C14:0, periplasm)
   ATP [cytosol] + H2O [cytosol] + Phosphatidylglycerol (ditetradecanoyl, n-C14:0) [cytosol] => ADP [cytosol] + H+ [cytosol] + Phosphate [cytosol] + Phosphatidylglycerol (ditetradecanoyl, n-C14:0) [periplasm]
   Genes: WP_093650058.1

36. Phosphatidylglycerol transport via ABC system (n-C14:1, periplasm)
   ATP [cytosol] + H2O [cytosol] + Phosphatidylglycerol (ditetradec-7-enoyl, n-C14:1) [cytosol] => ADP [cytosol] + H+ [cytosol] + Phosphate [cytosol] + Phosphatidylglycerol (ditetradec-7-enoyl, n-C14:1) [periplasm]
   Genes: WP_093650058.1

37. Protoheme transport via ABC system (periplasm), EC 3.6.3.41
   ATP [cytosol] + H2O [cytosol] + Protoheme [cytosol] => ADP [cytosol] + H+ [cytosol] + Phosphate [cytosol] + Protoheme [periplasm]

38. Putrescine transport via ABC system (periplasm), EC 3.6.3.31
   ATP [cytosol] + H2O [cytosol] + Putrescine [periplasm] => ADP [cytosol] + H+ [cytosol] + Phosphate [cytosol] + Putrescine [cytosol]
   Genes: WP_093650948.1

39. Sucrose transport via PEP:Pyr  (periplasm)
   Phosphoenolpyruvate [cytosol] + Sucrose [periplasm] => Pyruvate [cytosol] + Sucrose 6-phosphate [cytosol]
   Genes: WP_093649930.1

40. Trehalose transport via PEP:Pyr PTS (periplasm), EC 2.7.1.69
   Phosphoenolpyruvate [cytosol] + Trehalose [periplasm] => Pyruvate [cytosol] + Alpha,alpha'-Trehalose 6-phosphate [cytosol]
   Genes: WP_093650026.1

41. L-arabinose transport via ABC system (periplasm), EC 3.6.3.17
   ATP [cytosol] + H2O [cytosol] + L-Arabinose [periplasm] => ADP [cytosol] + L-Arabinose [cytosol] + H+ [cytosol] + Phosphate [cytosol]

42. L-arabinose transport via proton antiport (periplasm)
   L-Arabinose [cytosol] + H+ [periplasm] => H+ [cytosol] + L-Arabinose [periplasm]
   Genes: WP_093650465.1

43. Glutathione export via ABC system (cytoplasm to periplasm)
   ATP [cytosol] + Reduced glutathione [cytosol] + H2O [cytosol] => ADP [cytosol] + H+ [cytosol] + Phosphate [cytosol] + Reduced glutathione [periplasm]
   Genes: WP_093650774.1

44. Reduced glutathione via ABC system (periplasm)
   ATP [cytosol] + H2O [cytosol] + Reduced glutathione [periplasm] => ADP [cytosol] + Reduced glutathione [cytosol] + H+ [cytosol] + Phosphate [cytosol]

45. Lactose transport via proton aniport (periplasm)
   Lactose [cytosol] + H+ [periplasm] => H+ [cytosol] + Lactose [periplasm]
   Genes: WP_093650465.1

46. Lactose transport via proton symport (periplasm)
   H+ [periplasm] + Lactose [periplasm] <=> H+ [cytosol] + Lactose [cytosol]

47. Melibiose transport in via symport (periplasm)
   H+ [periplasm] + Melibiose [periplasm] => H+ [cytosol] + Melibiose [cytosol]
   Genes: WP_093650831.1

48. Melibiose transport in via antiport (periplasm)
   Melibiose [cytosol] + H+ [periplasm] => H+ [cytosol] + Melibiose [periplasm]
   Genes: WP_093650465.1